Hydrogen sulfide biosynthesis in Hondaea fermentalgiana

Class: Sulfur metabolism. Proteins placed by automatic annotation (unreviewed entries).

Sub-pathway: sulfite from sulfate
Step 2 of 3: adenylyl-sulfate kinase (EC 2.7.1.25). Genes: FCC1311_104582 (A0A2R5H1K9)
  adenosine 5'-phosphosulfate + ATP = 3'-phosphoadenylyl sulfate + ADP + H(+) [RHEA:24152]
